A KEGG organism pathway
Organism: Centruroides sculpturatus (bark scorpion) (Eukaryotes > Animals > other Arthropods > Chelicerates)
Genes are placed on KEGG's reference pathway by orthology. The organism may not use every step.

Genes
- Dhc64C (111623677): cytoplasmic dynein 1 heavy chain 1-like [K10413]
- 111634526: cytoplasmic dynein 1 intermediate chain 1-like [K10415]
- 111637781: cytoplasmic dynein 1 intermediate chain 2-like [K10415]
- 111630070: cytoplasmic dynein 1 light intermediate chain 1-like isoform X1 [K10416]
- Dlic (111633751): cytoplasmic dynein 1 light intermediate chain 2-like isoform X1 [K10416]
- 111639784: cytoplasmic dynein 2 light intermediate chain 1-like [K10417]
- 111636571: dynein light chain 1, cytoplasmic [K10418]
- 111613175: dynein light chain roadblock-type 1-like [K10419]
- 111627511: dynein light chain roadblock-type 1-like isoform X1 [K10419]
- robl (111639564): dynein light chain roadblock-type 2-like [K10419]
- 111617792: dynein light chain Tctex-type 1-like isoform X1 [K10420]
- Dlc90F (111633381): dynein light chain Tctex-type 1-like [K10420]
- Dhc36C (111617680): dynein heavy chain 7, axonemal-like [K10408]
- Dhc1 (111619119): dynein heavy chain 5, axonemal-like [K10408]
- 111620924: dynein heavy chain 6, axonemal-like [K10408]
- 111621584: dynein heavy chain 3, axonemal-like [K10408]
- 111625371: dynein heavy chain 1, axonemal-like [K10408]
- 111625990: dynein heavy chain 7, axonemal-like [K10408]
- 111631552: dynein heavy chain 10, axonemal-like [K10408]
- 111633416: dynein heavy chain 12, axonemal-like [K10408]
- 111633704: dynein heavy chain 8, axonemal-like [K10408]
- 111639621: dynein heavy chain 6, axonemal-like [K10408]
- 111639864: dynein beta chain, ciliary-like isoform X1 [K10408]
- 111639115: dynein intermediate chain 1, axonemal-like [K10409]
- 111634857: dynein intermediate chain 3, ciliary-like [K11143]
- 111620520: WD repeat-containing protein 63-like [K24722]
- 111640020: WD repeat-containing protein 78-like [K24723]
- Dnali1 (111618044): 33 kDa inner dynein arm light chain, axonemal-like [K10410]
- 111636924: dynein light chain 1, axonemal-like [K10411]
- 111627664: dynein light chain 4, axonemal-like isoform X1 [K10412]
- 111613294: LOW QUALITY PROTEIN: dynactin subunit 1-like [K04648]
- DCTN2-p50 (111623879): dynactin subunit 2-A-like [K10424]
- 111630936: uncharacterized protein LOC111630936 [K10425]
- DCTN4-p62 (111623914): dynactin subunit 4-like [K10426]
- DCTN5-p25 (111636385): dynactin subunit 5-like [K10427]
- DCTN6-p27 (111623431): dynactin subunit 6-like [K10428]
- Arp1 (111622522): alpha-centractin [K16575]
- 111634097: actin-related protein 10-like [K16576]
- 111612832: F-actin-capping protein subunit alpha-like isoform X1 [K10364]
- 111623265: F-actin-capping protein subunit alpha-like [K10364]
- 111639343: F-actin-capping protein subunit alpha-like [K10364]
- cpb (111619514): LOW QUALITY PROTEIN: F-actin-capping protein subunit beta-like [K10365]
- 111627771: bicaudal D-related protein homolog [K16756]
- 111625665: protein Hook homolog 3-like isoform X1 [K16536]
- 111615211: tubulin alpha-1A chain isoform X1 [K07374]
- 111618217: tubulin alpha-1A chain-like [K07374]
- 111618537: tubulin alpha-1C chain-like [K07374]
- 111624159: tubulin alpha-1B chain-like [K07374]
- 111635780: tubulin alpha-1C chain-like [K07374]
- 111612515: tubulin beta chain-like [K07375]
- 111626503: tubulin beta chain-like [K07375]
- 111626945: tubulin beta-4B chain [K07375]
- 111626947: tubulin beta-4B chain-like [K07375]
- 111630141: tubulin beta-4B chain-like [K07375]
- 111639052: tubulin beta chain [K07375]
- 111639904: tubulin beta-4 chain-like [K07375]
- 111641352: tubulin gamma-1 chain [K10389]
- 111629517: tubulin delta chain-like [K10390]
- 111630348: tubulin epsilon chain-like [K10391]
- Khc (111622222): kinesin heavy chain-like isoform X1 [K10396; EC 5.6.1.3]
- 111633295: kinesin heavy chain-like [K10396; EC 5.6.1.3]
- 111627390: kinesin light chain-like [K10407]
- 111640971: kinesin light chain-like [K10407]
- Klp64D (111620317): kinesin-like protein KIF3A [K10394]
- Klp68D (111634562): kinesin-II 95 kDa subunit-like isoform X1 [K20196]
- Kap3 (111628800): kinesin-associated protein 3-like [K25388]
- 111627945: osmotic avoidance abnormal protein 3-like [K20198]
- unc-104 (111628794): kinesin-like protein unc-104 [K10392]
- Khc-73 (111626882): kinesin-like protein KIF13A [K17914]
- 111634624: kinesin-like protein KIF14 [K17915]
- 111613073: osmotic avoidance abnormal protein 3-like [K17916]
- 111617196: kinesin-like protein KIF16B [K17916]
- 111635824: kinesin-like protein KIF16B [K17916]
- 111620254: chromosome-associated kinesin KIF4-like [K10395]
- 111623461: kinesin-like protein KIF21B [K24185]
- 111614386: kinesin-like protein KIF11 [K10398]
- Klp61F (111619973): kinesin-like protein KIF11 [K10398]
- 111613531: kinesin-like protein KIF20B isoform X1 [K10402]
- 111636291: kinesin-like protein KIN-7N [K11498]
- Klp67A (111621011): kinesin-like protein KIF18A isoform X1 [K10401]
- Kif19A (111640513): kinesin-like protein KIF19 isoform X1 [K26157]
- Klp10A (111634326): kinesin-like protein KIF2A [K10393]
- 111629710: carboxy-terminal kinesin 2-like isoform X1 [K10405; EC 5.6.1.4]
- Myo95E (111626485): unconventional myosin-Ib-like [K10356]
- Myo31DF (111627709): unconventional myosin-Id-like [K10356]
- 111635498: LOW QUALITY PROTEIN: unconventional myosin-Ie-like [K10356]
- ninaC (111621434): neither inactivation nor afterpotential protein C-like [K08834; EC 2.7.11.1]
- 111614019: unconventional myosin-Vb-like [K10357]
- 111623950: unconventional myosin-Va-like [K10357]
- didum (111624741): unconventional myosin-Vb-like isoform X1 [K10357]
- jar (111641131): unconventional myosin-VI-like [K10358]
- ck (111626930): myosin-VIIa-like isoform X1 [K10359]
- 111617349: unconventional myosin-IXa-like [K10360]
- 111620855: LOW QUALITY PROTEIN: unconventional myosin-XV-like [K10361]
- 111636863: unconventional myosin-XVIIIa-like [K10362]
- 111613174: myosin heavy chain, muscle-like isoform X1 [K17751]
- 111630771: myosin heavy chain, muscle-like isoform X1 [K17751]
- zip (111626340): myosin heavy chain, non-muscle-like isoform X1 [K10352]
- 111635640: LOW QUALITY PROTEIN: myosin heavy chain, non-muscle-like [K10352]
- 111626684: myosin-2 essential light chain-like [K12751]
- Mlc-c (111636495): myosin-2 essential light chain-like [K12751]
- 111620494: myosin regulatory light chain sqh-like [K12757]
- 111622529: myosin regulatory light chain 12B-like [K12757]
- sqh (111634261): myosin regulatory light chain sqh [K12757]
- 111618030: actin, clone 403 [K05692]
- 111631404: actin, cytoplasmic 3-like [K05692]
- 111634316: actin, cytoplasmic 1-like [K05692]
- 111640591: actin-4-like [K05692]
- 111642245: actin, cytoplasmic A3a-like [K05692]
- 111623247: troponin T, skeletal muscle-like [K12046]
- 111640280: troponin T-like isoform X1 [K12046]
- wupA (111640285): troponin I-like isoform X1 [K12044]
- 111617470: tropomyosin-like isoform X1 [K10373]
- 111631534: tropomyosin isoform X1 [K10373]

Name of this pathway: Motor proteins - Centruroides sculpturatus (bark scorpion)
KEGG pathway cscu04814
Class: Cellular Processes > Cell motility
